One subsystem of EMBL GEMs Desulfovibrio fairfieldensis CCUG 45958, a genome-scale metabolic model of Desulfovibrio fairfieldensis CCUG 45958: 9 reactions and 10 genes.
The model file names no subsystems; reactions are grouped by the subsystem or pathway that their identifiers have in BiGG, VMH, KEGG or MetaCyc, so a group may be only a fragment of its pathway.

- L-Alanine + Glyoxylate <=> Glycine + Pyruvate in the cytosol. Alanine glyoxylate aminotransferase  irreversible (EC 2.6.1.44), encoded by WP_062252671.1.
- L-Serine + 5,6,7,8-Tetrahydrofolate <=> Glycine + H2O + 5,10-Methylenetetrahydrofolate in the cytosol. Glycine hydroxymethyltransferase, reversible (EC 2.1.2.1), encoded by WP_009301853.1.
- Acetyl-CoA + Glycine <=> L-2-Amino-3-oxobutanoate + CoA in the cytosol. Glycine C-acetyltransferase (EC 2.3.1.37), encoded by WP_062251197.1 or WP_062252257.1.
- ATP + (R)-Glycerate => D-Glycerate 2-phosphate + ADP + H+ in the cytosol. Glycerate kinase (EC 2.7.1.31), encoded by WP_062251806.1.
- 3-Phospho-D-glycerate + NAD+ => 3-Phosphohydroxypyruvate + H+ + NADH in the cytosol. Phosphoglycerate dehydrogenase (EC 1.1.1.95), encoded by WP_062254571.1.
- 3-Phosphohydroxypyruvate + L-Glutamate => 2-Oxoglutarate + O-Phospho-L-serine in the cytosol. Phosphoserine transaminase (EC 2.6.1.52), no gene assigned.
- H2O + O-Phospho-L-serine => Phosphate + L-Serine in the cytosol. Phosphoserine phosphatase (L-serine) (EC 3.1.3.3), encoded by WP_008685878.1.
- L-Serine => Ammonium + Pyruvate in the cytosol. L-serine deaminase (EC 4.3.1.19), encoded by WP_062252929.1 or WP_062253926.1.
- NAD+ + L-Threonine => L-2-Amino-3-oxobutanoate + H+ + NADH in the cytosol. L-threonine dehydrogenase (EC 1.1.1.103), encoded by WP_062254655.1.

Subsystem: Glycine and Serine Metabolism